# Neuroactive ligand-receptor interaction - Haemaphysalis longicornis (longhorned tick)
KEGG pathway hlg04080
Organism: Haemaphysalis longicornis (longhorned tick) (Eukaryotes > Animals > other Arthropods > Chelicerates)
Projected from a reference pathway through KEGG orthologs, so not all of it need apply to this organism.
Only part of this genome's gene assignments is listed here.
Class: Environmental Information Processing > Signaling molecules and interaction

Interactions and regulation (reference wiring, genes placed by orthology):
  Key: -> activation, -| inhibition, => induced expression, =| repressed expression, --- binding, -+- dissociation, ..> indirect effect, -/- lost interaction, ... state change.
  Serotonin -> 144169273 [HTR1]
  L-Glutamate -> 144173879 [GRIA3]
  L-Aspartate -> 144173879 [GRIA3]
  L-Cysteate -> 144173879 [GRIA3]
  L-Homocysteic acid -> 144173879 [GRIA3]
  L-Glutamate/L-Aspartate/L-Cysteate -> Mglur

Genes:
  144169273: 5-hydroxytryptamine receptor 1 [K04153]
  Mglur (144152902): metabotropic glutamate receptor 3 [K04606]
  144173879: glutamate receptor 3 [K05199]
